Organism: Arabidopsis thaliana
Source: MapMan bin assignment (MapMan store resource 532)

ATG9-2-18 complex (10):
- APG9 (autophagy 9 (APG9))
- AtATG18a (Transducin/WD40 repeat-like superfamily protein)
- ATG18B (autophagy 18 B-like protein)
- ATG18C (autophagy-like protein)
- ATG18D (autophagy 18 D-like protein)
- ATG18G (autophagy 18 G-like protein)
- ATG18H (autophagy 18h-like protein)
- ATG2
- G18E (autophagy-related protein 18E)
- G18F (autophagy 18 F-like protein)

ATG9-transport factor (1):
- AT2G40316 (autophagy-like protein)

MapMan bin: Protein homeostasis > autophagy > phagophore expansion > membrane shuttling
Identifier: 19.3.3.5
Parent bin: Protein homeostasis > autophagy > phagophore expansion
Child terms with annotated genes: Protein homeostasis > autophagy > phagophore expansion > membrane shuttling > ATG9-2-18 membrane-recruiting complex (10); Protein homeostasis > autophagy > phagophore expansion > membrane shuttling > ATG9-transport factor (ATG27) (1)
